Organism: Rattus norvegicus (translated from human by orthology)
Evidence: text mining, prediction, high-throughput screens or automatic expansion of pathway diagrams; not curated as such by hand

Text-mined or predicted regulation:
- Transcription factors without a cited paper, each regulates transcription of [this gene product]: A0A8I5ZMQ8, E2f4, Ets1, Foxa1, Gata2, Hnf4a, Mitf, Tfap2c [PAZAR, DoRothEA confidence D]; Fos [JASPAR, PAZAR, DoRothEA confidence C]; Klf1, Klf5 [ReMap, DoRothEA confidence D]; Zeb1 [ENCODE-proximal]

Target: Polr1d
Identifier: A0A8I6AK96